Upstream protein: Tymp
Organism: Rattus norvegicus (translated from human by orthology)
Modification: phosphorylation
Evidence: text mining, prediction, high-throughput screens or automatic expansion of pathway diagrams; not curated as such by hand; the effect may be indirect
Protein name: Thymidine phosphorylase

Proteins and sites reported downstream:
- Ptk2: Tyr397 [Sparser; PMID 29108898]